A KEGG organism pathway
Organism: Aotus nancymaae (Ma's night monkey) (Eukaryotes > Animals > Mammals > Primates)
Derived from the reference map by orthology, which does not show that the pathway is active here.

[Reaction sequence 1]
1. 1-Phosphatidyl-D-myo-inositol => 1-Phosphatidyl-1D-myo-inositol 4-phosphate. ATP + 1-Phosphatidyl-D-myo-inositol <=> ADP + 1-Phosphatidyl-1D-myo-inositol 4-phosphate (R03361, EC 2.7.1.67). Catalysed by phosphatidylinositol 4-kinase A: PI4KA (105726916); phosphatidylinositol 4-kinase type 2: PI4K2A (105708226), PI4K2B (105730917); phosphatidylinositol 4-kinase B: PI4KB (105724247).
2. 1-Phosphatidyl-1D-myo-inositol 4-phosphate => 1-Phosphatidyl-D-myo-inositol 4,5-bisphosphate. ATP + 1-Phosphatidyl-1D-myo-inositol 4-phosphate <=> ADP + 1-Phosphatidyl-D-myo-inositol 4,5-bisphosphate (R03469, EC 2.7.1.68). Catalysed by 1-phosphatidylinositol-4-phosphate 5-kinase: PIP5K1C (105705843), PIP5K1B (105718061), PIP5K1A (105724243); phosphatidylinositol-4-phosphate 5-kinase-like protein 1: PIP5KL1 (105721166).
3. 1-Phosphatidyl-D-myo-inositol 4,5-bisphosphate => D-myo-Inositol 1,4,5-trisphosphate. 1-Phosphatidyl-D-myo-inositol 4,5-bisphosphate + H2O <=> D-myo-Inositol 1,4,5-trisphosphate + 1,2-Diacyl-sn-glycerol (R03435, EC 3.1.4.11). Catalysed by phosphatidylinositol phospholipase C, gamma-1: PLCG1 (105719128); phosphatidylinositol phospholipase C, delta: PLCD3 (105711319), PLCD4 (105712680), PLCD1 (105719558); phosphatidylinositol phospholipase C, beta: PLCB1 (105719088), PLCB4 (105719371), PLCB2 (105724146), PLCB3 (105724477); phosphatidylinositol phospholipase C, gamma-2: PLCG2 (105726497); phosphatidylinositol phospholipase C, epsilon: PLCE1 (105718883); phosphatidylinositol phospholipase C, zeta: PLCZ1 (105713813); phosphatidylinositol phospholipase C, eta: PLCH1 (105713618), PLCH2 (105723088).
4. D-myo-Inositol 1,4,5-trisphosphate => 1D-myo-Inositol 1,3,4,5-tetrakisphosphate. ATP + D-myo-Inositol 1,4,5-trisphosphate <=> ADP + 1D-myo-Inositol 1,3,4,5-tetrakisphosphate (R03433, EC 2.7.1.127). Catalysed by 1D-myo-inositol-triphosphate 3-kinase: ITPKB (105722328), ITPKC (105723431), ITPKA (105724107).

[Reaction sequence 2]
1. 1D-myo-Inositol 1,3,4,5-tetrakisphosphate => 1D-myo-Inositol 1,3,4-trisphosphate. 1D-myo-Inositol 1,3,4,5-tetrakisphosphate + H2O <=> 1D-myo-Inositol 1,3,4-trisphosphate + Orthophosphate (R03430, EC 3.1.3.56). Catalysed by inositol polyphosphate 5-phosphatase INPP5A: INPP5A (105734611); inositol polyphosphate 5-phosphatase INPP5J/K: INPP5K (105714390), INPP5J (105730268).
2. 1D-myo-Inositol 1,3,4-trisphosphate => D-myo-Inositol 3,4-bisphosphate. 1D-myo-Inositol 1,3,4-trisphosphate + H2O <=> D-myo-Inositol 3,4-bisphosphate + Orthophosphate (R03427, EC 3.1.3.57). Catalysed by inositol polyphosphate 1-phosphatase: INPP1 (105725157).
3. D-myo-Inositol 3,4-bisphosphate => 1D-myo-Inositol 3-phosphate. D-myo-Inositol 3,4-bisphosphate + H2O <=> 1D-myo-Inositol 3-phosphate + Orthophosphate (R04372, EC 3.1.3.66). Catalysed by inositol polyphosphate-4-phosphatase: INPP4B (105718323), INPP4A (105733443).
4. 1D-myo-Inositol 3-phosphate => myo-Inositol. 1D-myo-Inositol 3-phosphate + H2O <=> myo-Inositol + Orthophosphate (R01187, EC 3.1.3.25). Catalysed by myo-inositol-1(or 4)-monophosphatase: IMPA2 (105729362), 105732640.

[Reaction sequence 3]
1. 1D-myo-Inositol 1,3,4-trisphosphate => 1D-myo-Inositol 1,3,4,6-tetrakisphosphate. ATP + 1D-myo-Inositol 1,3,4-trisphosphate <=> ADP + 1D-myo-Inositol 1,3,4,6-tetrakisphosphate (R03429, EC 2.7.1.159). Catalysed by inositol-1,3,4-trisphosphate 5/6-kinase / inositol-tetrakisphosphate 1-kinase: ITPK1 (105717783).
2. 1D-myo-Inositol 1,3,4,6-tetrakisphosphate => 1D-myo-Inositol 1,3,4,5,6-pentakisphosphate. ATP + 1D-myo-Inositol 1,3,4,6-tetrakisphosphate <=> ADP + 1D-myo-Inositol 1,3,4,5,6-pentakisphosphate (R03478, EC 2.7.1.140). Catalysed by inositol-polyphosphate multikinase: IPMK (105712609).
3. 1D-myo-Inositol 1,3,4,5,6-pentakisphosphate => Phytic acid. Phytic acid + ADP <=> 1D-myo-Inositol 1,3,4,5,6-pentakisphosphate + ATP (R05202, EC 2.7.1.158). Catalysed by inositol-pentakisphosphate 2-kinase: IPPK (105730774).

[Further reactions]
  1-Phosphatidyl-D-myo-inositol => Inositol 1-phosphate. 1-Phosphatidyl-D-myo-inositol + H2O <=> Inositol 1-phosphate + 1,2-Diacyl-sn-glycerol (R03332, EC 3.1.4.11). Catalysed by phosphatidylinositol phospholipase C, gamma-1: PLCG1; phosphatidylinositol phospholipase C, delta: PLCD3, PLCD4, PLCD1; phosphatidylinositol phospholipase C, beta: PLCB1, PLCB4, PLCB2, PLCB3; phosphatidylinositol phospholipase C, gamma-2: PLCG2; phosphatidylinositol phospholipase C, epsilon: PLCE1; phosphatidylinositol phospholipase C, zeta: PLCZ1; phosphatidylinositol phospholipase C, eta: PLCH1, PLCH2.
  Inositol 1-phosphate => myo-Inositol. Inositol 1-phosphate + H2O <=> myo-Inositol + Orthophosphate (R01185, EC 3.1.3.25). Catalysed by myo-inositol-1(or 4)-monophosphatase: IMPA2, 105732640.
  3-Oxopropanoate => Acetyl-CoA. 3-Oxopropanoate + CoA + NAD+ <=> Acetyl-CoA + CO2 + NADH + H+ (R00705, EC 1.2.1.18, 1.2.1.27). Catalysed by malonate-semialdehyde dehydrogenase (acetylating) / methylmalonate-semialdehyde dehydrogenase: ALDH6A1 (105707293).
  3-Oxopropanoate => Acetyl-CoA. 3-Oxopropanoate + CoA + NADP+ <=> Acetyl-CoA + CO2 + NADPH + H+ (R00706, EC 1.2.1.18). Catalysed by malonate-semialdehyde dehydrogenase (acetylating) / methylmalonate-semialdehyde dehydrogenase: ALDH6A1.
  Glycerone phosphate => D-Glyceraldehyde 3-phosphate. D-Glyceraldehyde 3-phosphate <=> Glycerone phosphate (R01015, EC 5.3.1.1). Catalysed by triosephosphate isomerase (TIM): 105720327, TPI1 (105731180).
  myo-Inositol => D-Glucuronate. myo-Inositol + Oxygen <=> D-Glucuronate + H2O (R01184, EC 1.13.99.1). Catalysed by inositol oxygenase: MIOX (105704861).
  myo-Inositol => 1-Phosphatidyl-D-myo-inositol. CDP-diacylglycerol + myo-Inositol <=> CMP + 1-Phosphatidyl-D-myo-inositol (R01802, EC 2.7.8.11). Catalysed by CDP-diacylglycerol--inositol 3-phosphatidyltransferase: CDIPT (105725482).
  1-Phosphatidyl-D-myo-inositol => 1-Phosphatidyl-1D-myo-inositol 3-phosphate. ATP + 1-Phosphatidyl-D-myo-inositol <=> ADP + 1-Phosphatidyl-1D-myo-inositol 3-phosphate (R03362, EC 2.7.1.137, 2.7.1.154). Catalysed by phosphatidylinositol 3-kinase: PIK3C3 (105709033); phosphatidylinositol-4-phosphate 3-kinase: PIK3C2G (105713879), PIK3C2A (105720212), PIK3C2B (105722141).
  1-Phosphatidyl-1D-myo-inositol 3-phosphate => 1-Phosphatidyl-D-myo-inositol. 1-Phosphatidyl-1D-myo-inositol 3-phosphate + H2O <=> 1-Phosphatidyl-D-myo-inositol + Orthophosphate (R03363, EC 3.1.3.64, 3.1.3.67). Catalysed by myotubularin: MTM1 (105734508); phosphatidylinositol-3,4,5-trisphosphate 3-phosphatase and dual-specificity protein phosphatase PTEN: PTEN (105727582).
  Phosphatidylinositol-3,4,5-trisphosphate => 1-Phosphatidyl-D-myo-inositol 4,5-bisphosphate. Phosphatidylinositol-3,4,5-trisphosphate + H2O <=> 1-Phosphatidyl-D-myo-inositol 4,5-bisphosphate + Orthophosphate (R04513, EC 3.1.3.67). Catalysed by phosphatidylinositol-3,4,5-trisphosphate 3-phosphatase and dual-specificity protein phosphatase PTEN: PTEN.
  1-Phosphatidyl-D-myo-inositol 4,5-bisphosphate => 1-Phosphatidyl-1D-myo-inositol 4-phosphate. 1-Phosphatidyl-D-myo-inositol 4,5-bisphosphate + H2O <=> 1-Phosphatidyl-1D-myo-inositol 4-phosphate + Orthophosphate (R04404, EC 3.1.3.36). Catalysed by inositol polyphosphate 5-phosphatase INPP5B/F: INPP5B (105709248), OCRL (105721635); inositol polyphosphate 5-phosphatase INPP5E: INPP5E (105712173); synaptojanin: SYNJ1 (105712902), SYNJ2 (105716764).
  1-Phosphatidyl-1D-myo-inositol 4-phosphate => 1-Phosphatidyl-1D-myo-inositol 3,4-bisphosphate. ATP + 1-Phosphatidyl-1D-myo-inositol 4-phosphate <=> ADP + 1-Phosphatidyl-1D-myo-inositol 3,4-bisphosphate (R05795, EC 2.7.1.154). Catalysed by phosphatidylinositol-4-phosphate 3-kinase: PIK3C2G, PIK3C2A, PIK3C2B.
  1-Phosphatidyl-1D-myo-inositol 3,4-bisphosphate => 1-Phosphatidyl-1D-myo-inositol 3-phosphate. 1-Phosphatidyl-1D-myo-inositol 3,4-bisphosphate + H2O <=> 1-Phosphatidyl-1D-myo-inositol 3-phosphate + Orthophosphate (R07299, EC 3.1.3.66). Catalysed by inositol polyphosphate-4-phosphatase: INPP4B, INPP4A.
  1-Phosphatidyl-1D-myo-inositol 3-phosphate => 1-Phosphatidyl-1D-myo-inositol 3,5-bisphosphate. ATP + 1-Phosphatidyl-1D-myo-inositol 3-phosphate <=> ADP + 1-Phosphatidyl-1D-myo-inositol 3,5-bisphosphate (R05802, EC 2.7.1.150). Catalysed by 1-phosphatidylinositol-3-phosphate 5-kinase: PIKFYVE (105712852).
  1-Phosphatidyl-1D-myo-inositol 3,5-bisphosphate => 1-Phosphatidyl-1D-myo-inositol 5-phosphate. 1-Phosphatidyl-1D-myo-inositol 3,5-bisphosphate + H2O <=> 1-Phosphatidyl-1D-myo-inositol 5-phosphate + Orthophosphate (R10928, EC 3.1.3.95). Catalysed by myotubularin: MTM1; myotubularin-related protein 1/2: MTMR2 (105718917), MTMR1 (105734503); myotubularin-related protein 3/4: MTMR4 (105712412), MTMR3 (105725808); myotubularin-related protein 6/7/8: MTMR7 (105705363), MTMR8 (105723008), MTMR6 (105730073); myotubularin-related protein 14: MTMR14 (105730282).
  1-Phosphatidyl-1D-myo-inositol 5-phosphate => 1-Phosphatidyl-D-myo-inositol 4,5-bisphosphate. ATP + 1-Phosphatidyl-1D-myo-inositol 5-phosphate <=> ADP + 1-Phosphatidyl-D-myo-inositol 4,5-bisphosphate (R05803, EC 2.7.1.149). Catalysed by 1-phosphatidylinositol-5-phosphate 4-kinase: PIP4K2A (105715744), PIP4K2B (105717073), PIP4K2C (105729104).
  1-Phosphatidyl-D-myo-inositol 4,5-bisphosphate => Phosphatidylinositol-3,4,5-trisphosphate. ATP + 1-Phosphatidyl-D-myo-inositol 4,5-bisphosphate <=> ADP + Phosphatidylinositol-3,4,5-trisphosphate (R04545, EC 2.7.1.153). Catalysed by phosphatidylinositol-4,5-bisphosphate 3-kinase catalytic subunit alpha/beta/delta: PIK3CB (105716473), PIK3CA (105730820), PIK3CD (105731758); phosphatidylinositol-4,5-bisphosphate 3-kinase catalytic subunit gamma: PIK3CG (105720275).
  Phosphatidylinositol-3,4,5-trisphosphate => 1-Phosphatidyl-1D-myo-inositol 3,4-bisphosphate. Phosphatidylinositol-3,4,5-trisphosphate + H2O <=> 1-Phosphatidyl-1D-myo-inositol 3,4-bisphosphate + Orthophosphate (R09827, EC 3.1.3.36, 3.1.3.86). Catalysed by inositol polyphosphate 5-phosphatase INPP5B/F: INPP5B, OCRL; phosphatidylinositol-3,4,5-trisphosphate 5-phosphatase 1: INPP5D (105704684); phosphatidylinositol-3,4,5-trisphosphate 5-phosphatase 2: INPPL1 (105720071); inositol polyphosphate 5-phosphatase INPP5E: INPP5E; synaptojanin: SYNJ1, SYNJ2.
  1-Phosphatidyl-1D-myo-inositol 3,5-bisphosphate => 1-Phosphatidyl-1D-myo-inositol 3-phosphate. 1-Phosphatidyl-1D-myo-inositol 3,5-bisphosphate + H2O <=> 1-Phosphatidyl-1D-myo-inositol 3-phosphate + Orthophosphate (R12124, EC 3.1.3.-). Catalysed by phosphatidylinositol 3,5-bisphosphate 5-phosphatase: FIG4 (105707473).
  1-Phosphatidyl-1D-myo-inositol 4-phosphate => 1-Phosphatidyl-D-myo-inositol. 1-Phosphatidyl-1D-myo-inositol 4-phosphate + H2O <=> 1-Phosphatidyl-D-myo-inositol + Orthophosphate (R11680, EC 3.1.3.-). Catalysed by phosphatidylinositol 4-phosphatase: SACM1L (105729831); phosphatidylinositol 4-phosphatase: INPP5F (105714161).
  D-myo-Inositol 1,4,5-trisphosphate => 1D-myo-Inositol 1,4-bisphosphate. D-myo-Inositol 1,4,5-trisphosphate + H2O <=> 1D-myo-Inositol 1,4-bisphosphate + Orthophosphate (R03394, EC 3.1.3.56). Catalysed by inositol polyphosphate 5-phosphatase INPP5A: INPP5A; inositol polyphosphate 5-phosphatase INPP5J/K: INPP5K, INPP5J.
  1D-myo-Inositol 1,4-bisphosphate => myo-Inositol 4-phosphate. 1D-myo-Inositol 1,4-bisphosphate + H2O <=> myo-Inositol 4-phosphate + Orthophosphate (R03393, EC 3.1.3.57). Catalysed by inositol polyphosphate 1-phosphatase: INPP1.
  myo-Inositol 4-phosphate => myo-Inositol. myo-Inositol 4-phosphate + H2O <=> myo-Inositol + Orthophosphate (R01186, EC 3.1.3.25). Catalysed by myo-inositol-1(or 4)-monophosphatase: IMPA2, 105732640.
  D-myo-Inositol 1,4,5-trisphosphate => 1D-myo-Inositol 1,4,5,6-tetrakisphosphate. ATP + D-myo-Inositol 1,4,5-trisphosphate <=> ADP + 1D-myo-Inositol 1,4,5,6-tetrakisphosphate (R05800, EC 2.7.1.151). Catalysed by inositol-polyphosphate multikinase: IPMK.
  1D-myo-Inositol 1,4,5,6-tetrakisphosphate => 1D-myo-Inositol 1,3,4,5,6-pentakisphosphate. ATP + 1D-myo-Inositol 1,4,5,6-tetrakisphosphate <=> ADP + 1D-myo-Inositol 1,3,4,5,6-pentakisphosphate (R05801, EC 2.7.1.151). Catalysed by inositol-polyphosphate multikinase: IPMK.
  1D-myo-Inositol 1,3,4,5-tetrakisphosphate => D-myo-Inositol 1,4,5-trisphosphate. 1D-myo-Inositol 1,3,4,5-tetrakisphosphate + H2O <=> D-myo-Inositol 1,4,5-trisphosphate + Orthophosphate (R03434, EC 3.1.3.62). Catalysed by multiple inositol-polyphosphate phosphatase / 2,3-bisphosphoglycerate 3-phosphatase: MINPP1 (105727588).
  1D-myo-Inositol 1,3,4-trisphosphate => 1D-myo-Inositol 1,3,4,5-tetrakisphosphate. ATP + 1D-myo-Inositol 1,3,4-trisphosphate <=> ADP + 1D-myo-Inositol 1,3,4,5-tetrakisphosphate (R03428, EC 2.7.1.159). Catalysed by inositol-1,3,4-trisphosphate 5/6-kinase / inositol-tetrakisphosphate 1-kinase: ITPK1.
  Phytic acid => 1-Diphosinositol pentakisphosphate. ATP + Phytic acid <=> ADP + 1-Diphosinositol pentakisphosphate (R05799, EC 2.7.4.24). Catalysed by inositol-hexakisphosphate/diphosphoinositol-pentakisphosphate 1-kinase: PPIP5K1 (105709982), PPIP5K2 (105722191).
  1-Diphosinositol pentakisphosphate => 1D-myo-Inositol 1,5-bis(diphosphate) 2,3,4,6-tetrakisphosphate. ATP + 1-Diphosinositol pentakisphosphate <=> ADP + 1D-myo-Inositol 1,5-bis(diphosphate) 2,3,4,6-tetrakisphosphate (R10548, EC 2.7.4.21). Catalysed by inositol-hexakisphosphate 5-kinase: IP6K3 (105723554), IP6K2 (105727669), IP6K1 (105727701).
  Phytic acid => 5-PP-InsP5. ATP + Phytic acid <=> ADP + 5-PP-InsP5 (R09087, EC 2.7.4.21). Catalysed by inositol-hexakisphosphate 5-kinase: IP6K3, IP6K2, IP6K1.
  5-PP-InsP5 => 1D-myo-Inositol 1,5-bis(diphosphate) 2,3,4,6-tetrakisphosphate. ATP + 5-PP-InsP5 <=> ADP + 1D-myo-Inositol 1,5-bis(diphosphate) 2,3,4,6-tetrakisphosphate (R08964, EC 2.7.4.24). Catalysed by inositol-hexakisphosphate/diphosphoinositol-pentakisphosphate 1-kinase: PPIP5K1, PPIP5K2.
  D-myo-Inositol 1,3-bisphosphate => Inositol 1-phosphate. D-myo-Inositol 1,3-bisphosphate + H2O <=> Inositol 1-phosphate + Orthophosphate (R03330, EC 3.1.3.64). Catalysed by myotubularin: MTM1.
  1D-myo-Inositol 3,4,5,6-tetrakisphosphate <=> 1D-myo-Inositol 1,3,4,5,6-pentakisphosphate. ATP + 1D-myo-Inositol 3,4,5,6-tetrakisphosphate <=> ADP + 1D-myo-Inositol 1,3,4,5,6-pentakisphosphate (R03479, EC 2.7.1.134). Catalysed by inositol-1,3,4-trisphosphate 5/6-kinase / inositol-tetrakisphosphate 1-kinase: ITPK1.
  D-Glucose 6-phosphate <=> 1D-myo-Inositol 3-phosphate (R07324, EC 5.5.1.4). Catalysed by myo-inositol-1-phosphate synthase: ISYNA1 (105711011).

This pathway is Inositol phosphate metabolism - Aotus nancymaae (Ma's night monkey).
KEGG pathway anan00562
Class: Metabolism > Carbohydrate metabolism

[Modules complete in this genome]
  Inositol phosphate metabolism, PI=> PIP2 => Ins(1,4,5)P3 => Ins(1,3,4,5)P4 (M00130)
  Inositol phosphate metabolism, Ins(1,3,4,5)P4 => Ins(1,3,4)P3 => myo-inositol (M00131)
  Inositol phosphate metabolism, Ins(1,3,4)P3 => phytate (M00132)
